Pathway: Propanoate metabolism - Herbaspirillum sp. meg3
KEGG pathway hee00640
Organism: Herbaspirillum sp. meg3 (Prokaryotes > Bacteria > Betaproteobacteria > Herbaspirillum)
Genes are placed on KEGG's reference pathway by orthology. The organism may not use every step.
Class: Metabolism > Carbohydrate metabolism

## Methylcitrate cycle (module M00982, complete in this genome)
1) Oxaloacetate + Propanoyl-CoA <=> 2-Methylcitrate. 2-Methylcitrate + CoA <=> Propanoyl-CoA + Oxaloacetate + H2O (R00931, EC 2.3.3.5). Catalysed by 2-methylcitrate synthase: hmeg3_15435.
2) 2-Methylcitrate => 2-Methyl-trans-aconitate. 2-Methylcitrate <=> 2-Methyl-trans-aconitate + H2O (R11263, EC 4.2.1.117). Catalysed by 2-methylcitrate dehydratase (2-methyl-trans-aconitate forming): acnD (hmeg3_15430).
3) 2-Methyl-trans-aconitate <=> (Z)-But-2-ene-1,2,3-tricarboxylate (R11264, EC 5.3.3.-). Catalysed by 2-methylaconitate isomerase: prpF (hmeg3_15425).
4) (Z)-But-2-ene-1,2,3-tricarboxylate <=> (2S,3R)-3-Hydroxybutane-1,2,3-tricarboxylate. (2S,3R)-3-Hydroxybutane-1,2,3-tricarboxylate <=> (Z)-But-2-ene-1,2,3-tricarboxylate + H2O (R04425, EC 4.2.1.99). Catalysed by aconitate hydratase A / 2-methylisocitrate dehydratase: acnA (hmeg3_08725).
5) (2S,3R)-3-Hydroxybutane-1,2,3-tricarboxylate <=> Succinate. (2S,3R)-3-Hydroxybutane-1,2,3-tricarboxylate <=> Pyruvate + Succinate (R00409, EC 4.1.3.30). Catalysed by isocitrate/methylisocitrate lyase: hmeg3_13350; methylisocitrate lyase: hmeg3_15440.
6) Succinate => Fumarate. Quinone + Succinate <=> Hydroquinone + Fumarate (R02164, EC 1.3.5.1). Catalysed by succinate dehydrogenase flavoprotein subunit: hmeg3_08760; succinate dehydrogenase iron-sulfur subunit: sdhB (hmeg3_08765); succinate dehydrogenase cytochrome b subunit: sdhC (hmeg3_08750); succinate dehydrogenase membrane anchor subunit: sdhD (hmeg3_08755).
7) Fumarate => (S)-Malate. (S)-Malate <=> Fumarate + H2O (R01082, EC 4.2.1.2). Catalysed by fumarate hydratase, class I: hmeg3_15895; fumarate hydratase, class II: fumC (hmeg3_16005), fumC (hmeg3_16340).
8) (S)-Malate => Oxaloacetate. (S)-Malate + NAD+ <=> Oxaloacetate + NADH + H+ (R00342, EC 1.1.1.37). Catalysed by malate dehydrogenase: hmeg3_08740.

## Further reactions
* Propenoyl-CoA <=> 3-Hydroxypropionyl-CoA. 3-Hydroxypropionyl-CoA <=> Propenoyl-CoA + H2O (R03045, EC 4.2.1.17). Catalysed by enoyl-CoA hydratase: hmeg3_04480.
* 3-Oxopropanoate => Acetyl-CoA. 3-Oxopropanoate + CoA + NAD+ <=> Acetyl-CoA + CO2 + NADH + H+ (R00705, EC 1.2.1.18, 1.2.1.27). Catalysed by malonate-semialdehyde dehydrogenase (acetylating) / methylmalonate-semialdehyde dehydrogenase: mmsA (hmeg3_00830), mmsA (hmeg3_15130), mmsA (hmeg3_24225).
* 3-Oxopropanoate => Acetyl-CoA. 3-Oxopropanoate + CoA + NADP+ <=> Acetyl-CoA + CO2 + NADPH + H+ (R00706, EC 1.2.1.18). Catalysed by malonate-semialdehyde dehydrogenase (acetylating) / methylmalonate-semialdehyde dehydrogenase: mmsA.
* Propanoyl-CoA <=> Propionyladenylate. Propionyladenylate + CoA <=> AMP + Propanoyl-CoA (R00926, EC 6.2.1.1, 6.2.1.17). Catalysed by acetyl-CoA synthetase: hmeg3_05060, acs (hmeg3_15885); propionyl-CoA synthetase: hmeg3_15415.
* Propionyladenylate <=> Propanoate. ATP + Propanoate <=> Diphosphate + Propionyladenylate (R01354, EC 6.2.1.1, 6.2.1.17). Catalysed by acetyl-CoA synthetase: hmeg3_05060, acs; propionyl-CoA synthetase: hmeg3_15415.
* Enzyme N6-(dihydrolipoyl)lysine => Enzyme N6-(lipoyl)lysine. Enzyme N6-(dihydrolipoyl)lysine + NAD+ <=> Enzyme N6-(lipoyl)lysine + NADH + H+ (R07618, EC 1.8.1.4). Catalysed by dihydrolipoyl dehydrogenase: lpdA (hmeg3_08790), lpdA (hmeg3_17560).
* 3-Oxopropanoate <=> beta-Alanine. L-Alanine + 3-Oxopropanoate <=> Pyruvate + beta-Alanine (R00907, EC 2.6.1.18). Catalysed by beta-alanine--pyruvate transaminase: hmeg3_00835.
* beta-Alanine <=> 3-Oxopropanoate. beta-Alanine + 2-Oxoglutarate <=> 3-Oxopropanoate + L-Glutamate (R00908, EC 2.6.1.19). Catalysed by 4-aminobutyrate aminotransferase: gabT (hmeg3_12005).
* Acetyl-CoA => Malonyl-CoA. ATP + Acetyl-CoA + HCO3- <=> ADP + Orthophosphate + Malonyl-CoA (R00742, EC 6.4.1.2). Catalysed by acetyl-CoA carboxylase, biotin carboxylase subunit: accC (hmeg3_21760); acetyl-CoA carboxylase carboxyl transferase subunit alpha: hmeg3_09015; acetyl-CoA carboxylase carboxyl transferase subunit beta: hmeg3_17205; acetyl-CoA carboxylase biotin carboxyl carrier protein: accB (hmeg3_21755).
* (S)-Methylmalonate semialdehyde => Propanoyl-CoA. (S)-Methylmalonate semialdehyde + CoA + NAD+ <=> Propanoyl-CoA + CO2 + NADH + H+ (R00935, EC 1.2.1.27). Catalysed by malonate-semialdehyde dehydrogenase (acetylating) / methylmalonate-semialdehyde dehydrogenase: mmsA.
* Succinate <=> Succinyl-CoA. ATP + Succinate + CoA <=> ADP + Orthophosphate + Succinyl-CoA (R00405, EC 6.2.1.5). Catalysed by succinyl-CoA synthetase alpha subunit: hmeg3_20145; succinyl-CoA synthetase beta subunit: hmeg3_20150.

## Modules complete in this genome
* Methylcitrate cycle (M00982)
